A KEGG organism pathway
Organism: Corynebacterium silvaticum (Prokaryotes > Bacteria > Actinomycetota > Corynebacterium)
Genes are placed on KEGG's reference pathway by orthology. The organism may not use every step.

Reactions:
* L-Glutamate => L-Glutamyl 5-phosphate. ATP + L-Glutamate <=> ADP + L-Glutamyl 5-phosphate (R00239, EC 2.7.2.11). Catalysed by glutamate 5-kinase: CBE74_09050.
* L-Glutamyl 5-phosphate => L-Glutamate 5-semialdehyde. L-Glutamate 5-semialdehyde + Orthophosphate + NADP+ <=> L-Glutamyl 5-phosphate + NADPH + H+ (R03313, EC 1.2.1.41). Catalysed by glutamate-5-semialdehyde dehydrogenase: CBE74_09030.

This pathway is Carbapenem biosynthesis - Corynebacterium silvaticum.
KEGG pathway csil00332
Class: Metabolism > Biosynthesis of other secondary metabolites

Carbapenems are broad-spectrum beta-lactam antibiotics, which are often considered as the antibiotics of last resort. A naturally occurring carbapenem, thienamycin, was first discovered in Streptomyces cattleya. This diagram shows how a simple carbapenem, carbapenem-3-carboxylate, is synthesized from malonyl-CoA and pyrroline-5-carboxylate. For structurally complex carbapenems, such as thienamycin, olivanic acid, epi-thienamycin and carbapenems of the OA-6129 group, uncertainty remains about the mechanism and timing for the inversion of the C-5 carbapenam bridgehead, the desaturation of the C-2/C-3 bond and the attachment of the C-2 and C-6 side chains.
